L-proline biosynthesis in Flavobacterium hiemivividum

Class: Amino-acid biosynthesis. Proteins placed by automatic annotation (unreviewed entries).

Sub-pathway: L-glutamate 5-semialdehyde from L-glutamate
Step 1 of 2: glutamate 5-kinase (EC 2.7.2.11). Genes: proB (E0F98_05170, A0A4R5CXG7)
  L-glutamate + ATP = L-glutamyl 5-phosphate + ADP [RHEA:14877]
Step 2 of 2: glutamate-5-semialdehyde dehydrogenase (EC 1.2.1.41). Genes: proA (E0F98_05175, A0A4R5D120)
  L-glutamate 5-semialdehyde + phosphate + NADP(+) = L-glutamyl 5-phosphate + NADPH + H(+) [RHEA:19541]

Sub-pathway: L-proline from L-glutamate 5-semialdehyde
Step 1 of 1: pyrroline-5-carboxylate reductase (EC 1.5.1.2). Genes: proC (E0F98_03525, A0A4R5D2W1)
  L-proline + NAD(+) = (S)-1-pyrroline-5-carboxylate + NADH + 2 H(+) [RHEA:14105]
  L-proline + NADP(+) = (S)-1-pyrroline-5-carboxylate + NADPH + 2 H(+) [RHEA:14109]

Not placed at a step:
Other members. Genes: rocD (E0F98_09950, A0A4R5CT60)
